CTP biosynthesis via salvage pathway in Erysipelothrix piscisicarius

Class: Pyrimidine metabolism. Proteins placed by automatic annotation (unreviewed entries).

Sub-pathway: CTP from cytidine
Step 1 of 3: uridine/cytidine kinase (EC 2.7.1.48). Genes: udk (EEI45_07425, A0A3Q8S333)
  uridine + ATP = UMP + ADP + H(+) [RHEA:16825]
  cytidine + ATP = CMP + ADP + H(+) [RHEA:24674]
